A KEGG organism pathway
Organism: Ligilactobacillus agilis (Prokaryotes > Bacteria > Bacilli > Ligilactobacillus)
Genes are placed on KEGG's reference pathway by orthology. The organism may not use every step.

[Reaction sequence 1]
1) Acetyl-[acyl-carrier protein] + Malonyl-[acyl-carrier protein] => Acetoacetyl-[acp]. Acetyl-[acyl-carrier protein] + Malonyl-[acyl-carrier protein] <=> Acetoacetyl-[acp] + CO2 + Acyl-carrier protein (R04355, EC 2.3.1.179). Catalysed by 3-oxoacyl-[acyl-carrier-protein] synthase II: BEN83_06355.
2) Acetoacetyl-[acp] <=> (3R)-3-Hydroxybutanoyl-[acyl-carrier protein]. (3R)-3-Hydroxybutanoyl-[acyl-carrier protein] + NADP+ <=> Acetoacetyl-[acp] + NADPH + H+ (R04533, EC 1.1.1.100). Catalysed by 3-oxoacyl-[acyl-carrier protein] reductase: BEN83_06360, BEN83_06880, BEN83_06950.
3) (3R)-3-Hydroxybutanoyl-[acyl-carrier protein] <=> But-2-enoyl-[acyl-carrier protein]. (3R)-3-Hydroxybutanoyl-[acyl-carrier protein] <=> But-2-enoyl-[acyl-carrier protein] + H2O (R04428, EC 4.2.1.59). Catalysed by 3-hydroxyacyl-[acyl-carrier-protein] dehydratase: BEN83_06345, BEN83_06385.
4) But-2-enoyl-[acyl-carrier protein] <=> Butyryl-[acp]. Butyryl-[acp] + NAD+ <=> But-2-enoyl-[acyl-carrier protein] + NADH + H+ (R04429, EC 1.3.1.9). Catalysed by enoyl-[acyl-carrier protein] reductase I: BEN83_06325. Alternatively: Butyryl-[acp] + NADP+ <=> But-2-enoyl-[acyl-carrier protein] + NADPH + H+ (R04430, EC 1.3.1.10). Catalysed by enoyl-[acyl-carrier protein] reductase I: BEN83_06325.
5) Butyryl-[acp] + Malonyl-[acyl-carrier protein] => 3-Oxohexanoyl-[acp]. Butyryl-[acp] + Malonyl-[acyl-carrier protein] <=> 3-Oxohexanoyl-[acp] + CO2 + Acyl-carrier protein (R04952, EC 2.3.1.179). Catalysed by 3-oxoacyl-[acyl-carrier-protein] synthase II: BEN83_06355.
6) 3-Oxohexanoyl-[acp] <=> (3R)-3-Hydroxyhexanoyl-[acyl-carrier protein]. (3R)-3-Hydroxyhexanoyl-[acyl-carrier protein] + NADP+ <=> 3-Oxohexanoyl-[acp] + NADPH + H+ (R04953, EC 1.1.1.100). Catalysed by 3-oxoacyl-[acyl-carrier protein] reductase: BEN83_06360, BEN83_06880, BEN83_06950.
7) (3R)-3-Hydroxyhexanoyl-[acyl-carrier protein] <=> trans-Hex-2-enoyl-[acp]. (3R)-3-Hydroxyhexanoyl-[acyl-carrier protein] <=> trans-Hex-2-enoyl-[acp] + H2O (R04954, EC 4.2.1.59). Catalysed by 3-hydroxyacyl-[acyl-carrier-protein] dehydratase: BEN83_06345, BEN83_06385.
8) trans-Hex-2-enoyl-[acp] <=> Hexanoyl-[acp]. Hexanoyl-[acp] + NAD+ <=> trans-Hex-2-enoyl-[acp] + NADH + H+ (R04955, EC 1.3.1.9). Catalysed by enoyl-[acyl-carrier protein] reductase I: BEN83_06325. Alternatively: Hexanoyl-[acp] + NADP+ <=> trans-Hex-2-enoyl-[acp] + NADPH + H+ (R04956, EC 1.3.1.10). Catalysed by enoyl-[acyl-carrier protein] reductase I: BEN83_06325.
9) Hexanoyl-[acp] + Malonyl-[acyl-carrier protein] => 3-Oxooctanoyl-[acp]. Hexanoyl-[acp] + Malonyl-[acyl-carrier protein] <=> 3-Oxooctanoyl-[acp] + CO2 + Acyl-carrier protein (R04957, EC 2.3.1.179). Catalysed by 3-oxoacyl-[acyl-carrier-protein] synthase II: BEN83_06355.
10) 3-Oxooctanoyl-[acp] <=> (3R)-3-Hydroxyoctanoyl-[acyl-carrier protein]. (3R)-3-Hydroxyoctanoyl-[acyl-carrier protein] + NADP+ <=> 3-Oxooctanoyl-[acp] + NADPH + H+ (R04536, EC 1.1.1.100). Catalysed by 3-oxoacyl-[acyl-carrier protein] reductase: BEN83_06360, BEN83_06880, BEN83_06950.
11) (3R)-3-Hydroxyoctanoyl-[acyl-carrier protein] <=> trans-Oct-2-enoyl-[acp]. (3R)-3-Hydroxyoctanoyl-[acyl-carrier protein] <=> trans-Oct-2-enoyl-[acp] + H2O (R04537, EC 4.2.1.59). Catalysed by 3-hydroxyacyl-[acyl-carrier-protein] dehydratase: BEN83_06345, BEN83_06385.
12) trans-Oct-2-enoyl-[acp] <=> Octanoyl-[acp]. Octanoyl-[acp] + NAD+ <=> trans-Oct-2-enoyl-[acp] + NADH + H+ (R04958, EC 1.3.1.9). Catalysed by enoyl-[acyl-carrier protein] reductase I: BEN83_06325. Alternatively: Octanoyl-[acp] + NADP+ <=> trans-Oct-2-enoyl-[acp] + NADPH + H+ (R04959, EC 1.3.1.10). Catalysed by enoyl-[acyl-carrier protein] reductase I: BEN83_06325.
13) Octanoyl-[acp] + Malonyl-[acyl-carrier protein] => 3-Oxodecanoyl-[acp]. Octanoyl-[acp] + Malonyl-[acyl-carrier protein] <=> 3-Oxodecanoyl-[acp] + CO2 + Acyl-carrier protein (R04960, EC 2.3.1.179). Catalysed by 3-oxoacyl-[acyl-carrier-protein] synthase II: BEN83_06355.
14) 3-Oxodecanoyl-[acp] <=> (3R)-3-Hydroxydecanoyl-[acyl-carrier protein]. (3R)-3-Hydroxydecanoyl-[acyl-carrier protein] + NADP+ <=> 3-Oxodecanoyl-[acp] + NADPH (R04534, EC 1.1.1.100). Catalysed by 3-oxoacyl-[acyl-carrier protein] reductase: BEN83_06360, BEN83_06880, BEN83_06950.
15) (3R)-3-Hydroxydecanoyl-[acyl-carrier protein] <=> trans-Dec-2-enoyl-[acp]. (3R)-3-Hydroxydecanoyl-[acyl-carrier protein] <=> trans-Dec-2-enoyl-[acp] + H2O (R04535, EC 4.2.1.59). Catalysed by 3-hydroxyacyl-[acyl-carrier-protein] dehydratase: BEN83_06345, BEN83_06385.
16) trans-Dec-2-enoyl-[acp] <=> Decanoyl-[acp]. Decanoyl-[acp] + NAD+ <=> trans-Dec-2-enoyl-[acp] + NADH + H+ (R04961, EC 1.3.1.9). Catalysed by enoyl-[acyl-carrier protein] reductase I: BEN83_06325. Alternatively: Decanoyl-[acp] + NADP+ <=> trans-Dec-2-enoyl-[acp] + NADPH + H+ (R04962, EC 1.3.1.10). Catalysed by enoyl-[acyl-carrier protein] reductase I: BEN83_06325.
17) Decanoyl-[acp] + Malonyl-[acyl-carrier protein] => 3-Oxododecanoyl-[acp]. Decanoyl-[acp] + Malonyl-[acyl-carrier protein] <=> 3-Oxododecanoyl-[acp] + CO2 + Acyl-carrier protein (R04963, EC 2.3.1.179). Catalysed by 3-oxoacyl-[acyl-carrier-protein] synthase II: BEN83_06355.
18) 3-Oxododecanoyl-[acp] <=> (3R)-3-Hydroxydodecanoyl-[acyl-carrier protein]. (3R)-3-Hydroxydodecanoyl-[acyl-carrier protein] + NADP+ <=> 3-Oxododecanoyl-[acp] + NADPH + H+ (R04964, EC 1.1.1.100). Catalysed by 3-oxoacyl-[acyl-carrier protein] reductase: BEN83_06360, BEN83_06880, BEN83_06950.
19) (3R)-3-Hydroxydodecanoyl-[acyl-carrier protein] <=> trans-Dodec-2-enoyl-[acp]. (3R)-3-Hydroxydodecanoyl-[acyl-carrier protein] <=> trans-Dodec-2-enoyl-[acp] + H2O (R04965, EC 4.2.1.59). Catalysed by 3-hydroxyacyl-[acyl-carrier-protein] dehydratase: BEN83_06345, BEN83_06385.
20) trans-Dodec-2-enoyl-[acp] <=> Dodecanoyl-[acyl-carrier protein]. Dodecanoyl-[acyl-carrier protein] + NAD+ <=> trans-Dodec-2-enoyl-[acp] + NADH + H+ (R04724, EC 1.3.1.9). Catalysed by enoyl-[acyl-carrier protein] reductase I: BEN83_06325. Alternatively: Dodecanoyl-[acyl-carrier protein] + NADP+ <=> trans-Dodec-2-enoyl-[acp] + NADPH + H+ (R04725, EC 1.3.1.10). Catalysed by enoyl-[acyl-carrier protein] reductase I: BEN83_06325.
21) Dodecanoyl-[acyl-carrier protein] + Malonyl-[acyl-carrier protein] => 3-Oxotetradecanoyl-[acp]. Dodecanoyl-[acyl-carrier protein] + Malonyl-[acyl-carrier protein] <=> 3-Oxotetradecanoyl-[acp] + CO2 + Acyl-carrier protein (R04726, EC 2.3.1.179). Catalysed by 3-oxoacyl-[acyl-carrier-protein] synthase II: BEN83_06355.
22) 3-Oxotetradecanoyl-[acp] <=> (3R)-3-Hydroxytetradecanoyl-[acyl-carrier protein]. (3R)-3-Hydroxytetradecanoyl-[acyl-carrier protein] + NADP+ <=> 3-Oxotetradecanoyl-[acp] + NADPH + H+ (R04566, EC 1.1.1.100). Catalysed by 3-oxoacyl-[acyl-carrier protein] reductase: BEN83_06360, BEN83_06880, BEN83_06950.
23) (3R)-3-Hydroxytetradecanoyl-[acyl-carrier protein] <=> trans-Tetradec-2-enoyl-[acp]. (3R)-3-Hydroxytetradecanoyl-[acyl-carrier protein] <=> trans-Tetradec-2-enoyl-[acp] + H2O (R04568, EC 4.2.1.59). Catalysed by 3-hydroxyacyl-[acyl-carrier-protein] dehydratase: BEN83_06345, BEN83_06385.
24) trans-Tetradec-2-enoyl-[acp] <=> Tetradecanoyl-[acp]. Tetradecanoyl-[acp] + NAD+ <=> trans-Tetradec-2-enoyl-[acp] + NADH + H+ (R04966, EC 1.3.1.9). Catalysed by enoyl-[acyl-carrier protein] reductase I: BEN83_06325. Alternatively: Tetradecanoyl-[acp] + NADP+ <=> trans-Tetradec-2-enoyl-[acp] + NADPH + H+ (R04967, EC 1.3.1.10). Catalysed by enoyl-[acyl-carrier protein] reductase I: BEN83_06325.
25) Tetradecanoyl-[acp] + Malonyl-[acyl-carrier protein] => 3-Oxohexadecanoyl-[acp]. Tetradecanoyl-[acp] + Malonyl-[acyl-carrier protein] <=> 3-Oxohexadecanoyl-[acp] + CO2 + Acyl-carrier protein (R04968, EC 2.3.1.179). Catalysed by 3-oxoacyl-[acyl-carrier-protein] synthase II: BEN83_06355.
26) 3-Oxohexadecanoyl-[acp] <=> (3R)-3-Hydroxypalmitoyl-[acyl-carrier protein]. (3R)-3-Hydroxypalmitoyl-[acyl-carrier protein] + NADP+ <=> 3-Oxohexadecanoyl-[acp] + NADPH + H+ (R04543, EC 1.1.1.100). Catalysed by 3-oxoacyl-[acyl-carrier protein] reductase: BEN83_06360, BEN83_06880, BEN83_06950.
27) (3R)-3-Hydroxypalmitoyl-[acyl-carrier protein] <=> trans-Hexadec-2-enoyl-[acp]. (3R)-3-Hydroxypalmitoyl-[acyl-carrier protein] <=> trans-Hexadec-2-enoyl-[acp] + H2O (R04544, EC 4.2.1.59). Catalysed by 3-hydroxyacyl-[acyl-carrier-protein] dehydratase: BEN83_06345, BEN83_06385.
28) trans-Hexadec-2-enoyl-[acp] <=> Hexadecanoyl-[acp]. Hexadecanoyl-[acp] + NAD+ <=> trans-Hexadec-2-enoyl-[acp] + NADH + H+ (R04969, EC 1.3.1.9). Catalysed by enoyl-[acyl-carrier protein] reductase I: BEN83_06325. Alternatively: Hexadecanoyl-[acp] + NADP+ <=> trans-Hexadec-2-enoyl-[acp] + NADPH + H+ (R04970, EC 1.3.1.10). Catalysed by enoyl-[acyl-carrier protein] reductase I: BEN83_06325.

[Reaction sequence 2 (genes listed for only part of it)]
1) Acetyl-CoA <=> Malonyl-CoA. ATP + Acetyl-CoA + HCO3- <=> ADP + Orthophosphate + Malonyl-CoA (R00742, EC 6.4.1.2). Catalysed by acetyl-CoA carboxylase, biotin carboxylase subunit: BEN83_06340; acetyl-CoA carboxylase carboxyl transferase subunit alpha: BEN83_06330; acetyl-CoA carboxylase carboxyl transferase subunit beta: BEN83_06335; acetyl-CoA carboxylase biotin carboxyl carrier protein: BEN83_06350.
2) Malonyl-CoA => Malonyl-[acyl-carrier protein]. Malonyl-CoA + Acyl-carrier protein <=> CoA + Malonyl-[acyl-carrier protein] (R01626, EC 2.3.1.39). Catalysed by [acyl-carrier-protein] S-malonyltransferase: BEN83_06365.
3) From the substrate of step 1: Acetyl-CoA => Acetyl-[acyl-carrier protein]. Reaction R01624. No gene is listed for this step.
4) Acetyl-[acyl-carrier protein] + Malonyl-[acyl-carrier protein] => Acetoacetyl-[acp]. Reaction R04355 (BEN83_06355), as in step 1 of reaction sequence 1.
- Alternative to steps 3-4: Acetyl-CoA + Malonyl-[acyl-carrier protein] => Acetoacetyl-[acp]. Acetyl-CoA + Malonyl-[acyl-carrier protein] <=> Acetoacetyl-[acp] + CoA + CO2 (R10707, EC 2.3.1.180). Catalysed by 3-oxoacyl-[acyl-carrier-protein] synthase III: BEN83_00335, BEN83_06375.

[Further reactions]
- Acyl-[acyl-carrier protein] + Malonyl-[acyl-carrier protein] => 3-Oxoacyl-[acyl-carrier protein]. Acyl-[acyl-carrier protein] + Malonyl-[acyl-carrier protein] <=> 3-Oxoacyl-[acyl-carrier protein] + CO2 + Acyl-carrier protein (R02768, EC 2.3.1.179). Catalysed by 3-oxoacyl-[acyl-carrier-protein] synthase II: BEN83_06355.
- 3-Oxoacyl-[acyl-carrier protein] <=> (3R)-3-Hydroxyacyl-[acyl-carrier protein]. (3R)-3-Hydroxyacyl-[acyl-carrier protein] + NADP+ <=> 3-Oxoacyl-[acyl-carrier protein] + NADPH + H+ (R02767, EC 1.1.1.100). Catalysed by 3-oxoacyl-[acyl-carrier protein] reductase: BEN83_06360, BEN83_06880, BEN83_06950.
- (3R)-3-Hydroxyacyl-[acyl-carrier protein] <=> trans-2,3-Dehydroacyl-[acyl-carrier protein]. (3R)-3-Hydroxyacyl-[acyl-carrier protein] <=> trans-2,3-Dehydroacyl-[acyl-carrier protein] + H2O (R10208, EC 4.2.1.59). Catalysed by 3-hydroxyacyl-[acyl-carrier-protein] dehydratase: BEN83_06345, BEN83_06385.
- trans-2,3-Dehydroacyl-[acyl-carrier protein] <=> Acyl-[acyl-carrier protein]. Acyl-[acyl-carrier protein] + NAD+ <=> trans-2,3-Dehydroacyl-[acyl-carrier protein] + NADH + H+ (R01403, EC 1.3.1.9). Catalysed by enoyl-[acyl-carrier protein] reductase I: BEN83_06325.
- trans-2,3-Dehydroacyl-[acyl-carrier protein] <=> Acyl-[acyl-carrier protein]. Acyl-[acyl-carrier protein] + NADP+ <=> trans-2,3-Dehydroacyl-[acyl-carrier protein] + NADPH + H+ (R01404, EC 1.3.1.10). Catalysed by enoyl-[acyl-carrier protein] reductase I: BEN83_06325.
- Hexadecanoyl-[acp] + Malonyl-[acyl-carrier protein] => 3-Oxostearoyl-[acp]. Hexadecanoyl-[acp] + Malonyl-[acyl-carrier protein] <=> 3-Oxostearoyl-[acp] + Acyl-carrier protein + CO2 (R07762, EC 2.3.1.179). Catalysed by 3-oxoacyl-[acyl-carrier-protein] synthase II: BEN83_06355.
- 3-Oxostearoyl-[acp] <=> (3R)-3-Hydroxyoctadecanoyl-[acyl-carrier protein]. 3-Oxostearoyl-[acp] + NADPH + H+ <=> (3R)-3-Hydroxyoctadecanoyl-[acyl-carrier protein] + NADP+ (R07763, EC 1.1.1.100). Catalysed by 3-oxoacyl-[acyl-carrier protein] reductase: BEN83_06360, BEN83_06880, BEN83_06950.
- (3R)-3-Hydroxyoctadecanoyl-[acyl-carrier protein] <=> (2E)-Octadecenoyl-[acp]. (3R)-3-Hydroxyoctadecanoyl-[acyl-carrier protein] <=> (2E)-Octadecenoyl-[acp] + H2O (R07764, EC 2.3.1.-, 4.2.1.-). Catalysed by 3-hydroxyacyl-[acyl-carrier-protein] dehydratase: BEN83_06345, BEN83_06385.
- (2E)-Octadecenoyl-[acp] <=> Octadecanoyl-[acyl-carrier protein]. (2E)-Octadecenoyl-[acp] + NADH + H+ <=> Octadecanoyl-[acyl-carrier protein] + NAD+ (R07765, EC 1.3.1.9). Catalysed by enoyl-[acyl-carrier protein] reductase I: BEN83_06325.

[Other genes on the map]
- BEN83_06370: acyl carrier protein [K02078]
- BEN83_06620: acyl carrier protein [K02078]

Name of this pathway: Fatty acid biosynthesis - Ligilactobacillus agilis
KEGG pathway lagl00061
Class: Metabolism > Lipid metabolism

[Modules complete in this genome]
- Fatty acid biosynthesis, initiation (M00082)
- Fatty acid biosynthesis, elongation (M00083)
